Haecon_GEMv04 (haecon-GEM): Bile acid biosynthesis
Organism: Haemonchus contortus
141 reactions and 44 genes.

1. 7alpha-Hydroxy-5beta-cholestan-3-one:NADP+ delta4-oxidoreductase (MAR01595), EC 1.3.1.3, 1.3.99.6
   7alpha,12alpha-dihydroxycholest-4-en-3-one + H+ + NADPH → 7alpha,12alpha-dihydroxy-5beta-cholestan-3-one + NADP+  (cytosol)
   Genes: V3C99_000626 or V3C99_006736 or V3C99_007720
   Evidence: PMID 7508385

2. 3alpha,7alpha,12alpha-trihydroxy-5beta-cholestan-26-oyl-CoA 25-epimerase (MAR01632), EC 5.1.99.4
   25(R)THCA-CoA → 25(S)THCA-CoA  (peroxisome)
   Genes: V3C99_007607
   Evidence: PMID 11864182, 11060344, 10709654

3. MAR01638, EC 1.3.3.6, 1.17.99.-
   25(S)THCA-CoA + FADH2 + O2 → 3alpha,7alpha,12alpha-trihydroxy-5beta-cholest-24-enoyl-CoA + FAD + 2 H2O  (peroxisome)
   Genes: V3C99_004769
   Evidence: PMID 11356170, 8943006

4. 3alpha,7alpha,12alpha-trihydroxy-5beta-cholanoyl-CoA:propanoyl-CoA C-acyltransferase (MAR01652), EC 2.3.1.176, 2.3.1.16
   3alpha,7alpha,12alpha-trihydroxy-5beta-24-oxocholestanoyl-CoA + CoA → choloyl-CoA + propanoyl-CoA  (peroxisome)
   Genes: V3C99_013429 or V3C99_015297
   Evidence: PMID 1121274, 11356164, 6378901

5. choloyl-CoA hydrolase (MAR01663), EC 3.1.2.27
   choloyl-CoA + H2O → cholate + CoA + H+  (peroxisome)
   Genes: V3C99_013654 or V3C99_015552
   Evidence: PMID 11454857, 10944470, 10817395, 11673457

6. Choloyl-CoA:glycine N-choloyltransferase (MAR01667), EC 2.3.1.65
   choloyl-CoA + taurine → CoA + taurocholate  (peroxisome)
   Genes: V3C99_017659
   Evidence: PMID 10884298, 12239217, 12543708, 15026425, 3741411, 6884990

7. Bile Acid Coenzyme A: Amino Acid N-Acyltransferase (MAR00083), EC 2.3.1.65
   choloyl-CoA + glycine → CoA + glycocholate  (peroxisome)
   Genes: V3C99_017659

8. MAR01659
   ATP [cytosol] + choloyl-CoA [cytosol] + H2O [cytosol] → ADP [cytosol] + choloyl-CoA [peroxisome] + H+ [cytosol] + Pi [cytosol]
   Genes: V3C99_002769 or V3C99_004355 or V3C99_006806 or V3C99_010006 or V3C99_015025
   Evidence: PMID 18619829, 6469982

9. choloyl-CoA hydrolase (MAR01660), EC 3.1.2.27
   choloyl-CoA + H2O → cholate + CoA + H+  (cytosol)
   Genes: V3C99_013654 or V3C99_015552
   Evidence: PMID 10884298

10. 3-dehydrocholic acid formation (MAR12145), EC 1.14.13.97
   cholate + H+ + NADPH + O2 → 2 H2O + NADP+ + 3-Dehydrocholic acid; 3oxo-7alpha,12alpha-Dihydroxy-5beta-cholan-24-oic acid  (cytosol)
   Genes: V3C99_008127
   Evidence: PMID 15708356, 17263554

11. UDP-Glucuronosyltransferase (UGT) cytosolic (cholic acid) (MAR12167), EC 2.4.1.17
   cholate + UDP-glucuronate → UDP + Cholic acid-24glucuronide, CA-24G  (cytosol)
   Genes: V3C99_007068 or V3C99_007540
   Evidence: PMID 10529008, 8244999, 21995321, 23756265

12. Choloyl-CoA:glycine N-choloyltransferase (MAR01670), EC 2.3.1.65
   choloyl-CoA + glycine → CoA + glycocholate  (cytosol)
   Genes: V3C99_017659
   Evidence: PMID 10884298, 12239217, 12543708, 15026425, 3741411, 6884990

13. 3alpha,7alpha-dihydroxy-5beta-cholestanoyl-CoA 25-epimerase (MAR01703), EC 5.1.99.4
   25(R)DHCA-CoA ⇌ 25(S)DHCA-CoA  (peroxisome)
   Genes: V3C99_007607
   Evidence: PMID 7649182, 11060344, 10655068

14. Propanoyl-CoA:acetyl-CoA C-acyltransferase (MAR01710), EC 2.3.1.176, 2.3.1.154
   3alpha,7alpha-dihydroxy-24-oxo-5beta-cholestanoyl coa + CoA → chenodeoxycholoyl-CoA + propanoyl-CoA  (peroxisome)
   Genes: V3C99_013429 or V3C99_015297
   Evidence: PMID 1703300, 10706581

15. chenodeoxycholoyl-CoA hydrolase (MAR01716), EC 3.1.2.2
   chenodeoxycholoyl-CoA + H2O → chenodiol + CoA + H+  (peroxisome)
   Genes: V3C99_017659
   Evidence: PMID 11673457, 11454857, 10944470, 10817395

16. 3alpha,7alpha-dihydroxy-5beta-cholanoyl-CoA:taurine N-choloyltransferase (MAR01720), EC 2.3.1.65
   chenodeoxycholoyl-CoA + taurine → CoA + taurochenodeoxycholate  (peroxisome)
   Genes: V3C99_017659
   Evidence: PMID 12810727, 6884990

17. Bile Acid Coenzyme A: Amino Acid N-Acyltransferase (MAR00085), EC 2.3.1.65
   chenodeoxycholoyl-CoA + glycine → CoA + glycochenodeoxycholate  (peroxisome)
   Genes: V3C99_017659

18. MAR01740, EC 1.3.1.3
   4-cholesten-7alpha,12alpha,24(S)-triol-3-one + H+ + NADPH → 5beta-cholestan-7alpha,12alpha,24(S)-triol-3-one + NADP+  (cytosol)
   Genes: V3C99_000626 or V3C99_006736 or V3C99_007720
   Evidence: PMID 7508385

19. MAR01741, EC 1.3.1.3
   4-cholesten-7alpha,24(S)-diol-3-one + H+ + NADPH → 5beta-cholestan-7alpha,24(S)-diol-3-one + NADP+  (cytosol)
   Genes: V3C99_000626 or V3C99_006736 or V3C99_007720
   Evidence: PMID 7508385

20. MAR01760, EC 5.1.99.4
   25(R)TetraHCA-CoA → (24R,25R)3alpha,7alpha,12alpha,24-tetrahydroxy-5beta-cholestanoyl-CoA  (peroxisome)
   Genes: V3C99_007607
   Evidence: PMID 7649182, 11060344, 10655068

21. MAR01761, EC 5.1.99.4
   3,7,24THCA-CoA → (24R,25R)3alpha,7alpha,24-trihydroxy-5beta-cholestanoyl-CoA  (peroxisome)
   Genes: V3C99_007607
   Evidence: PMID 7649182, 11060344, 10655068

22. MAR01768, EC 1.3.1.3
   4-cholesten-7alpha,12alpha,27-triol-3-one + H+ + NADPH → 5beta-cholestan-7alpha,12alpha,27-triol-3-one + NADP+  (cytosol)
   Genes: V3C99_000626 or V3C99_006736 or V3C99_007720
   Evidence: PMID 7508385

23. MAR01769, EC 1.3.1.3
   4-cholesten-7alpha,27-diol-3-one + H+ + NADPH → 5beta-cholestan-7alpha,27-diol-3-one + NADP+  (cytosol)
   Genes: V3C99_000626 or V3C99_006736 or V3C99_007720
   Evidence: PMID 7508385

24. MAR01787
   26-hydroxycholesterol + NAD+ → 7alpha-hydroxycholest-4-en-3-one + H+ + NADH  (endoplasmic reticulum)

25. MAR01810, EC 1.14.13.67
   5beta-cholestan-3alpha,7alpha,12alpha-triol + H+ + NADPH + O2 → 5beta-cholestane-3alpha,7alpha,12alpha,25-tetrol + H2O + NADP+  (endoplasmic reticulum)
   Genes: V3C99_008127
   Evidence: PMID 11454857, 9931427, 10706592

26. MAR01815, EC 1.14.13.67
   5beta-cholestane-3alpha,7alpha,12alpha,25-tetrol + H+ + NADPH + O2 → 5beta-cholestane-3alpha,7alpha,12alpha,23,25-pentol + H2O + NADP+  (endoplasmic reticulum)
   Genes: V3C99_008127
   Evidence: PMID 10706592, 11454857, 9931427

27. MAR01817, EC 1.14.13.67
   5beta-cholestane-3alpha,7alpha,12alpha,25-tetrol + H+ + NADPH + O2 → 5beta-cholestane-3alpha,7alpha,12alpha,24r,25-pentol + H2O + NADP+  (endoplasmic reticulum)
   Genes: V3C99_008127
   Evidence: PMID 11454857, 9931427, 10706592

28. MAR01819, EC 1.14.13.67
   5beta-cholestane-3alpha,7alpha,12alpha,25-tetrol + H+ + NADPH + O2 → 5beta-cholestane-3alpha,7alpha,12alpha,25,27-pentol + H2O + NADP+  (endoplasmic reticulum)
   Genes: V3C99_008127
   Evidence: PMID 11454857, 9931427, 10706592

29. MAR01813, EC 1.1.1.-
   3alpha,7alpha,12alpha,25-tetrahydroxy-5beta-cholestane-24-one + H+ + NADPH ⇌ 5beta-cholestane-3alpha,7alpha,12alpha,24s,25-pentol + NADP+  (endoplasmic reticulum)
   Genes: V3C99_000626 or V3C99_003719 or V3C99_003720 or V3C99_006736 or V3C99_007365 or V3C99_007366 or V3C99_007367 or V3C99_007720 or V3C99_007878 or V3C99_010602 or V3C99_013074 or V3C99_015227 or V3C99_015458 or V3C99_015840 or V3C99_019223
   Evidence: PMID 9931427, 10706592

30. Glycodeoxycholate amidohydrolase (MAR01834), EC 3.5.1.24
   3alpha,12alpha-dihydroxy-5beta-cholanate + glycine + H+ ⇌ glycodeoxycholate + H2O  (cytosol)

31. MAR01835, EC 2.3.1.65
   CoA + H+ + taurodeoxycholate ⇌ deoxycholoyl-CoA + taurine  (cytosol)
   Genes: V3C99_017659
   Evidence: PMID 11980911, 10884298

32. MAR10069
   deoxycholoyl-CoA + glycine → CoA + glycodeoxycholate  (cytosol)

33. Choloyl-CoA:glycine N-choloyltransferase (MAR01668), EC 2.3.1.65
   choloyl-CoA + taurine → CoA + taurocholate  (cytosol)
   Genes: V3C99_017659
   Evidence: PMID 10884298, 12239217, 12543708, 15026425, 3741411, 6884990

34. 3alpha,7alpha-dihydroxy-5beta-cholanoyl-CoA:taurine N-choloyltransferase (MAR01723), EC 2.3.1.65
   chenodeoxycholoyl-CoA + taurine → CoA + taurochenodeoxycholate  (cytosol)
   Genes: V3C99_017659
   Evidence: PMID 12810727, 6884990

35. Taurochenodeoxycholic acid 6alpha-hydroxylase (MAR12289), EC 1.14.13.97
   NADPH + O2 + taurochenodeoxycholate → H2O + NADP+ + Taurohyocholic acid; N-(3alpha,6alpha,7alpha-Trihydroxy-5beta-cholan-24-oyl)taurine  (cytosol)
   Genes: V3C99_008127
   Evidence: PMID 10216279, 17263554

36. MAR01841, EC 6.2.1.-, 2.3.1.65
   ATP + lithocholate + taurine → AMP + H+ + PPi + taurolithocholate  (cytosol)
   Genes: V3C99_017659
   Evidence: PMID 11980911

37. hypotaurine:NAD+ oxidoreductase (MAR03911), EC 1.8.1.3
   H+ + NADH + taurine → H2O + hypotaurine + NAD+  (cytosol)
   Evidence: PMID 13979247, 16680556, 7295801 Closed in the default model.

38. MAR08759
   2 hypotaurine + O2 → 2 taurine  (cytosol) Closed in the default model.

39. Formation of Tauroursodeoxycholate (MAR10445)
   taurine + Ursodeoxycholyl Coenzyme A → CoA + tauroursodeoxycholate  (cytosol)
   Genes: V3C99_017659
   Evidence: PMID 11344576, 6631218

40. Transport of Bile Acid, Tauroursodeoxycholate, Active Transport (MAR10451)
   ATP [cytosol] + H2O [cytosol] + tauroursodeoxycholate [cytosol] → ADP [cytosol] + H+ [cytosol] + Pi [cytosol] + tauroursodeoxycholate [extracellular]
   Genes: V3C99_006669 or V3C99_010198 or V3C99_017265
   Evidence: PMID 19498215

41. MAR10093
   taurine + alpha-muricholoyl-CoA → CoA + H+ + tauro-alpha-muricholic acid  (cytosol)
   Evidence: PMID 12810727, 6884990

42. MAR10096
   taurine + beta-muricholoyl-CoA → CoA + H+ + tauro-beta-muricholic acid  (cytosol)
   Evidence: PMID 12810727, 6884990

43. MAR10099
   taurine + omega-muricholoyl-CoA → CoA + H+ + tauro-omega-muricholic acid  (cytosol)
   Evidence: PMID 12810727, 6884990

44. MAR10107
   taurine + hyocholoyl-CoA → CoA + H+ + taurohyocholic acid  (cytosol)
   Evidence: PMID 12810727, 6884990

45. MAR10113
   taurine + dehydrocholoyl-CoA → CoA + H+ + taurodehydrocholic acid  (cytosol)
   Evidence: PMID 12810727, 6884990

46. MAR10123
   taurine + hyodeoxycholoyl-CoA → CoA + H+ + tauro-hyodeoxycholic acid  (cytosol)

47. MAR10130
   taurine + ursodeoxycholoyl-CoA → CoA + tauroursodeoxycholate  (cytosol)

48. MAR01837, EC 2.3.1.65
   CoA + H+ + taurodeoxycholate ⇌ deoxycholoyl-CoA + taurine  (peroxisome)
   Genes: V3C99_017659
   Evidence: PMID 11980911, 10884298

49. MAR01842, EC 6.2.1.-, 2.3.1.65
   ATP + lithocholate + taurine → AMP + H+ + PPi + taurolithocholate  (peroxisome)
   Genes: V3C99_017659
   Evidence: PMID 11980911

50. lithocholate,[reduced NADPH---hemoprotein reductase]:oxygen oxidoreductase (6alpha-hydroxylating) (MAR01838), EC 1.14.13.97
   2 H+ + lithocholate + NADPH + O2 → H2O + hyodeoxycholate + NADP+  (cytosol)
   Genes: V3C99_008127

51. UDP-Glucuronosyltransferase (UGT) cytosolic (hyodeoxycholic acid) (MAR12254), EC 2.4.1.17
   hyodeoxycholate + UDP-glucuronate → H+ + UDP + Hyodeoxycholic acid-24glucuronide, HDCA-24G  (cytosol)
   Genes: V3C99_007068 or V3C99_007540
   Evidence: PMID 10529008, 8244999, 21995321, 23756265

52. UDP-Glucuronosyltransferase (UGT) cytosolic (hyodeoxycholic acid) (MAR12258), EC 2.4.1.17
   hyodeoxycholate + UDP-glucuronate → H+ + UDP + Hyodeoxycholic acid-6glucuronide, HDCA-6G  (cytosol)
   Genes: V3C99_007068 or V3C99_007540 or V3C99_012650 or V3C99_012940 or V3C99_012941
   Evidence: PMID 10529008, 8244999, 23756265

53. MAR10121, EC 6.2.1.7
   ATP + CoA + hyodeoxycholate → AMP + H+ + PPi + hyodeoxycholoyl-CoA  (cytosol)

54. MAR10122
   H2O + hyodeoxycholoyl-CoA → CoA + hyodeoxycholate  (cytosol)

55. MAR10124
   glycine + hyodeoxycholoyl-CoA → CoA + H+ + glycohyodeoxycholic acid  (cytosol)

56. MAR01844, EC 6.2.1.-, 2.3.1.65
   ATP + glycine + lithocholate → AMP + glycolithocholate + H+ + PPi  (cytosol)
   Genes: V3C99_017659
   Evidence: PMID 11980911

57. MAR01845, EC 6.2.1.-, 2.3.1.65
   ATP + glycine + lithocholate → AMP + glycolithocholate + H+ + PPi  (peroxisome)
   Genes: V3C99_017659
   Evidence: PMID 11980911

58. L-Cysteine:oxygen oxidoreductase (MAR03908), EC 1.13.11.20
   cysteine + O2 → 3-sulfinoalanine + 2 H+  (cytosol)
   Genes: V3C99_004669 or V3C99_012636
   Evidence: PMID 7524679

59. 3-sulfino-L-alanine carboxy-lyase (MAR03910), EC 4.1.1.15, 4.1.1.29
   3-sulfinoalanine + 2 H+ → CO2 + hypotaurine  (cytosol)
   Genes: V3C99_002357
   Evidence: PMID 1516767, 6128735, 6956856

60. MAR08063
   2 3-sulfinoalanine + 2 H+ + O2 → 2 L-cysteate  (cytosol)

61. 3-sulfo-L-alanine carboxy-lyase (taurine-forming) (MAR08065), EC 4.1.1.15, 4.1.1.29
   H+ + L-cysteate → CO2 + taurine  (cytosol)
   Genes: V3C99_002357

62. MAR08064
   2 3-sulfinoalanine + 2 H+ + O2 → 2 L-cysteate  (mitochondria)

63. Alpha-Methylacyl Coenzyme A Racemase (Reductase) (MAR00069), EC 5.1.99.4
   25(R)DHCA-CoA + 0.5 O2 → 3alpha,7alpha-dihydroxy-5beta-cholest-24-enoyl-CoA + H2O  (peroxisome)
   Genes: V3C99_007607

64. Peroxisomal Thiolase 2 (MAR01711), EC 2.7.7.4
   7 3alpha,7alpha-dihydroxy-5beta-cholest-24-enoyl-CoA + 3 CO2 + 8 CoA + 2 H2O → 8 propanoyl-CoA + 7 Chenodeoxyglycocholoyl Coenzyme A  (peroxisome)
   Genes: V3C99_013429
   Evidence: PMID 1703300

65. Bile Acid Coenzyme A: Amino Acid N-Acyltransferase (MAR00084), EC 2.3.1.65
   glycine + Chenodeoxyglycocholoyl Coenzyme A → CoA + glycochenodeoxycholate  (peroxisome)
   Genes: V3C99_017659

66. Alpha-Methylacyl Coenzyme A Racemase (Reductase) (MAR00070), EC 5.1.99.4
   25(R)DHCA-CoA + 0.5 O2 → H2O + 3alpha,7alpha-dihydroxy-5beta-cholest-24-enoyl-CoA  (endoplasmic reticulum)
   Genes: V3C99_007607

67. Alpha-Methylacyl Coenzyme A Racemase (MAR00071), EC 5.1.99.4
   25(R)THCA-CoA → 25(S)THCA-CoA  (endoplasmic reticulum)
   Genes: V3C99_007607

68. Steroid Delta-Isomerase (MAR02860), EC 5.3.3.1
   NAD+ + 7alpha-hydroxycholesterol ⇌ 7alpha-hydroxycholest-4-en-3-one + H+ + NADH  (cytosol)
   Evidence: PMID 10599696, 11067870, 11454857, 1401999

69. 7alpha-Hydroxy-5beta-cholestan-3-one:NADP+ delta4-oxidoreductase (MAR01673), EC 1.3.1.3, 1.3.99.6
   7alpha-hydroxycholest-4-en-3-one + H+ + NADPH → 7alpha-hydroxy-5beta-cholestan-3-one + NADP+  (cytosol)
   Genes: V3C99_000626 or V3C99_006736 or V3C99_007720
   Evidence: PMID 7508385

70. Quinine 3-Monooxygenase (MAR02887), EC 1.14.13.67
   5beta-cholestan-3alpha,7alpha,12alpha-triol + H+ + NADPH + O2 → H2O + NADP+ + 5beta-cholestane-3alpha,7alpha,12alpha,25-tetrol  (cytosol)
   Evidence: PMID 10706592, 11454857, 9931427

71. Quinine 3-Monooxygenase (MAR02893), EC 1.14.13.67
   H+ + NADPH + O2 + 5beta-cholestane-3alpha,7alpha,12alpha,25-tetrol → H2O + NADP+ + 5beta-cholestane-3alpha,7alpha,12alpha,23,25-pentol  (cytosol)
   Evidence: PMID 10706592, 11454857, 9931427

72. Quinine 3-Monooxygenase (MAR02933), EC 1.14.13.67
   H+ + NADPH + O2 + 5beta-cholestane-3alpha,7alpha,12alpha,25-tetrol → H2O + NADP+ + 5beta-cholestane-3alpha,7alpha,12alpha,24r,25-pentol  (cytosol)
   Evidence: PMID 10706592, 11454857, 9931427

73. Quinine 3-Monooxygenase (MAR02934), EC 1.14.13.67
   H+ + NADPH + O2 + 5beta-cholestane-3alpha,7alpha,12alpha,25-tetrol → H2O + NADP+ + 5beta-cholestane-3alpha,7alpha,12alpha,25,27-pentol  (cytosol)
   Evidence: PMID 10706592, 11454857, 9931427

74. 3Alpha-Hydroxysteroid 3-Dehydrogenase (Si-Specific) (MAR02895), EC 1.1.1.50
   5beta-cholestane-3alpha,7alpha-diol + 2 NADP+ ⇌ 2 H+ + 2 NADPH + 7alpha-hydroxycholest-4-en-3-one  (mitochondria)
   Evidence: PMID 11454857

75. MAR03259, EC 3.5.1.14
   26-hydroxycholesterol + NAD+ ⇌ H+ + NADH + 7alpha-hydroxycholest-4-en-3-one  (mitochondria)

76. MAR02935, EC 1.1.1.1
   5beta-cholestane-3alpha,7alpha-diol + H+ + NADPH + O2 → H2O + NADP+ + 5beta-cholestane-3alpha,7alpha,27-triol  (cytosol)
   Evidence: PMID 11454857

77. MAR02883, EC 1.5.3.11
   NAD+ + 5beta-cholestane-3alpha,7alpha,27-triol ⇌ 3alpha,7alpha-dihydroxy-5beta-cholestan-26-al + H+ + NADH  (cytosol)
   Evidence: PMID 9660774

78. MAR01684, EC 1.1.1.1
   3alpha,7alpha-dihydroxy-5beta-cholestan-26-al + H+ + NADH ⇌ 5beta-cholestane-3alpha,7alpha,26-triol + NAD+  (cytosol)
   Genes: V3C99_015227 or V3C99_016776
   Evidence: PMID 5487878, 6338006, 6379302

79. 3alpha,7alpha-Dihydroxy-5beta-cholestan-26-al:NAD+ oxidoreductase (MAR01692), EC 1.2.1.3
   3alpha,7alpha-dihydroxy-5beta-cholestan-26-al + H2O + NAD+ ⇌ 3alpha,7alpha-dihydroxy-5beta-cholestanate + 2 H+ + NADH  (cytosol)
   Genes: V3C99_001141 or V3C99_001712 or V3C99_013685 or V3C99_013686
   Evidence: PMID 11182138, 8155713, 9538213

80. MAR02889, EC 5.3.3.8
   3alpha,7alpha-dihydroxy-5beta-cholestan-26-al + H2O + NADP+ ⇌ 3alpha,7alpha-dihydroxy-5beta-cholestanate + 2 H+ + NADPH  (cytosol)
   Evidence: PMID 9660774

81. MAR02936, EC 5.3.3.1
   26-hydroxycholesterol + NADP+ ⇌ H+ + NADPH + 3beta-hydroxy-5-cholestenal  (cytosol)
   Evidence: PMID 9660774

82. MAR02939, EC 1.14.13.67
   H2O + NADP+ + 3beta-hydroxy-5-cholestenal ⇌ 2 H+ + NADPH + 3beta-hydroxy-5-cholestene-27-oate  (cytosol)
   Evidence: PMID 9660774

83. MAR02937
   H+ + NADPH + O2 + 3beta-hydroxy-5-cholestene-27-oate → H2O + NADP+ + 3beta,7alpha-dihydroxy-5-cholestenoate  (cytosol)
   Evidence: PMID 9660774

84. MAR02938
   NADP+ + 3beta,7alpha-dihydroxy-5-cholestenoate ⇌ H+ + NADPH + 7alpha-hydroxy-3-oxo-4-cholestenoic acid  (cytosol)
   Evidence: PMID 9660774

85. Propionyl Coenzyme A C2-Trimethyltridecanoyltransferase (MAR02941), EC 2.3.1.154
   25(R)DHCA-CoA + CoA + O2 → chenodeoxycholoyl-CoA + H2O + propanoyl-CoA  (cytosol)
   Evidence: PMID 10706581

86. chenodeoxycholoyl-CoA hydrolase (MAR01718), EC 3.1.2.2
   chenodeoxycholoyl-CoA + H2O → chenodiol + CoA + H+  (cytosol)
   Genes: V3C99_017659
   Evidence: PMID 11673457, 11454857, 10944470, 10817395

87. Formation of 7-Ketolithocholate (MAR10448)
   chenodiol + H+ + NADPH + O2 → 2 H2O + NADP+ + 7-Ketolithocholate  (cytosol)
   Evidence: PMID 11344576, 6631218

88. Formation of Ursodeoxycholate (MAR10449)
   H+ + NADPH + 7-Ketolithocholate → NADP+ + ursodeoxycholate  (cytosol)
   Evidence: PMID 11344576, 6631218

89. Formation of Ursodeoxycholyl Coa (MAR10450)
   ATP + CoA + ursodeoxycholate → AMP + PPi + Ursodeoxycholyl Coenzyme A  (cytosol)
   Evidence: PMID 11344576, 6631218

90. Formation of Glycoursodeoxycholate (MAR10446)
   glycine + Ursodeoxycholyl Coenzyme A → CoA + glycoursodeoxycholate  (cytosol)
   Genes: V3C99_017659
   Evidence: PMID 11344576, 6631218

91. Transport of Bile Acid, Glycoursodeoxycholate, Active Transport (MAR10452)
   ATP [cytosol] + glycoursodeoxycholate [cytosol] + H2O [cytosol] → ADP [cytosol] + glycoursodeoxycholate [extracellular] + H+ [cytosol] + Pi [cytosol]
   Genes: V3C99_006669 or V3C99_010198 or V3C99_017265
   Evidence: PMID 19498215

92. MAR10128
   ATP + CoA + ursodeoxycholate → AMP + PPi + ursodeoxycholoyl-CoA  (cytosol)

93. MAR10129
   H2O + ursodeoxycholoyl-CoA → CoA + H+ + ursodeoxycholate  (cytosol)

94. MAR10131
   glycine + ursodeoxycholoyl-CoA → CoA + glycoursodeoxycholate  (cytosol)

95. 3-dehydro-chenodehydroxycholic acid formation (MAR12146), EC 1.14.13.97
   chenodiol + H+ + NADPH + O2 → 2 H2O + NADP+ + 3-Dehydrochenodeoxychollyc acid; 7oxo-3alpha-hydroxy-5beta-cholan-24-oic acid  (cytosol)
   Genes: V3C99_008127
   Evidence: PMID 15708356, 17263554

96. UDP-Glucuronosyltransferase (UGT) cytosolic (chenodeoxycholic acid) (MAR12174), EC 2.4.1.17
   chenodiol + UDP-glucuronate → UDP + Chenodeoxycholic acid-24glucuronide, CDCA-24G  (cytosol)
   Genes: V3C99_007068 or V3C99_007540
   Evidence: PMID 17058234, 23756265, 25210150

97. UDP-Glucuronosyltransferase (UGT) cytosolic (chenodeoxycholic acid) (MAR12178), EC 2.4.1.17
   chenodiol + UDP-glucuronate → UDP + Chenodeoxycholic acid-3glucuronide, CDCA-3G  (cytosol)
   Genes: V3C99_007068 or V3C99_007540 or V3C99_012650 or V3C99_012940 or V3C99_012941
   Evidence: PMID 17058234, 23756265, 25210150, 16749861, 10529008

98. Chenodeoxycholic acid 6alpha-hydroxylase (MAR12183), EC 1.14.13.97
   chenodiol + H+ + NADPH + O2 → H2O + NADP+ + Hyocholic acid; gamma-Muricholate  (cytosol)
   Genes: V3C99_008127
   Evidence: PMID 10216279, 17263554

99. UDP-Glucuronosyltransferase (UGT) cytosolic (hyocholic acid) (MAR12246), EC 2.4.1.17
   UDP-glucuronate + Hyocholic acid; gamma-Muricholate → UDP + Hyocholic acid-24glucuronide, HCA-24G  (cytosol)
   Genes: V3C99_007068 or V3C99_007540 or V3C99_012650 or V3C99_012940 or V3C99_012941
   Evidence: PMID 10529008, 8244999, 21995321, 23756265

100. UDP-Glucuronosyltransferase (UGT) cytosolic (hyocholic acid) (MAR12250), EC 2.4.1.17
   UDP-glucuronate + Hyocholic acid; gamma-Muricholate → UDP + Hyocholic acid-6glucuronide, HCA-6G  (cytosol)
   Genes: V3C99_012650 or V3C99_012940 or V3C99_012941
   Evidence: PMID 10529008, 8244999, 23756265

101. 3alpha,7alpha-dihydroxy-5beta-cholanoyl-CoA:glycine N-choloyltransferase (MAR01722), EC 2.3.1.65
   chenodeoxycholoyl-CoA + glycine → CoA + glycochenodeoxycholate  (cytosol)
   Genes: V3C99_017659
   Evidence: PMID 12810727, 6884990

102. Propionyl Coenzyme A C2-Trimethyltridecanoyltransferase (MAR02950), EC 2.3.1.154
   CoA + O2 + 25(R)DHCA-CoA ⇌ H2O + propanoyl-CoA + chenodeoxycholoyl-CoA  (mitochondria)
   Genes: V3C99_013429
   Evidence: PMID 10706581

103. Palmitoyl Coenzyme A Hydrolase (MAR02940), EC 3.1.2.2
   H2O + chenodeoxycholoyl-CoA ⇌ CoA + H+ + chenodiol  (mitochondria)
   Genes: V3C99_017659
   Evidence: PMID 10817395, 10944470, 11454857, 11673457

104. MAR03799, EC 3.1.2.2
   H2O + propanoyl-CoA → CoA + H+ + propanoate  (mitochondria)
   Genes: V3C99_017659
   Evidence: PMID 11013297

105. Propionyl Coenzyme A C2-Trimethyltridecanoyltransferase (MAR02953), EC 2.3.1.154
   25(R)DHCA-CoA + CoA + O2 → chenodeoxycholoyl-CoA + H2O + propanoyl-CoA  (peroxisome)
   Genes: V3C99_013429
   Evidence: PMID 10706581

106. MAR03216, EC 2.1.1.13
   cholest-5-ene-3beta,7alpha,27-triol + H+ + 2 NADPH + 2 O2 → 3 H2O + 2 NADP+ + 3beta,7alpha-dihydroxy-5-cholestenoate  (cytosol)
   Evidence: PMID 9660774

107. MAR03217, EC 1.11.1.7
   NADP+ + 5beta-cholestane-3alpha,7alpha,12alpha,24s,25-pentol ⇌ H+ + NADPH + 3alpha,7alpha,12alpha,25-tetrahydroxy-5beta-cholestane-24-one  (cytosol)
   Evidence: PMID 10706592, 9931427

108. MAR03766
   5beta-cholestane-3alpha,7alpha,12alpha,26-tetrol + H+ + NADPH + O2 → 5beta-cholestane-3alpha,7alpha,12alpha,27,27-pentaol + H2O + NADP+  (cytosol)
   Evidence: PMID 9210654, 9660774

109. MAR03774
   5beta-cholestane-3alpha,7alpha,12alpha,27,27-pentaol ⇌ H2O + 3alpha,7alpha,12alpha-trihydroxy-5beta-cholestan-27-al  (cytosol)
   Evidence: PMID 9210654, 9660774

110. MAR03210
   H2O + NADP+ + 3alpha,7alpha,12alpha-trihydroxy-5beta-cholestan-27-al ⇌ 3alpha,7alpha,12alpha-trihydroxy-5beta-cholestanate + 2 H+ + NADPH  (cytosol)
   Evidence: PMID 9210654, 9660774

111. Aldehyde Dehydrogenase (NAD+) (MAR03815), EC 1.2.1.3
   3alpha,7alpha,12alpha-trihydroxy-5beta-cholestanate + 2 H+ + NADH ⇌ H2O + NAD+ + 3alpha,7alpha,12alpha-trihydroxy-5beta-cholestan-27-al  (cytosol)
   Genes: V3C99_001141
   Evidence: PMID 1591235

112. Aldehyde Dehydrogenase (NAD+) (MAR03817), EC 1.2.1.3
   3alpha,7alpha,12alpha-trihydroxy-5beta-cholestanate + 2 H+ + NADH → 3alpha,7alpha,12alpha-trihydroxy-5beta-cholestan-27-al + H2O + NAD+  (mitochondria)
   Genes: V3C99_001712 or V3C99_013685 or V3C99_013686
   Evidence: PMID 1591235

113. 3-dehydro-deoxycholic acid formation (MAR12154), EC 1.14.13.97
   3alpha,12alpha-dihydroxy-5beta-cholanate + H+ + NADPH + O2 → 2 H2O + NADP+ + 3-dehydro-Deoxycholate  (cytosol)
   Genes: V3C99_008127
   Evidence: PMID 15708356, 17263554

114. 3-dehydro-lithocholic acid formation (MAR12158), EC 1.14.13.97
   H+ + lithocholate + NADPH + O2 → 2 H2O + NADP+ + 3-dehydro-Lithocholate  (cytosol)
   Genes: V3C99_008127
   Evidence: PMID 15708356, 17263554

115. UDP-Glucuronosyltransferase (UGT) (cholic acid) (MAR12168), EC 2.4.1.17
   cholate + UDP-glucuronate → UDP + Cholic acid-24glucuronide, CA-24G  (endoplasmic reticulum)
   Genes: V3C99_007068 or V3C99_007540
   Evidence: PMID 10529008, 8244999, 21995321, 23756265

116. UDP-Glucuronosyltransferase (UGT) (chenodeoxycholic acid) (MAR12175), EC 2.4.1.17
   chenodiol + UDP-glucuronate → UDP + Chenodeoxycholic acid-24glucuronide, CDCA-24G  (endoplasmic reticulum)
   Genes: V3C99_007068 or V3C99_007540
   Evidence: PMID 17058234, 23756265, 25210150

117. UDP-Glucuronosyltransferase (UGT) ER (chenodeoxycholic acid) (MAR12179), EC 2.4.1.17
   chenodiol + UDP-glucuronate → UDP + Chenodeoxycholic acid-3glucuronide, CDCA-3G  (endoplasmic reticulum)
   Genes: V3C99_007068 or V3C99_007540 or V3C99_012650 or V3C99_012940 or V3C99_012941
   Evidence: PMID 17058234, 23756265, 25210150, 16749861, 10529008

118. UDP-Glucuronosyltransferase (UGT) cytosolic (deoxycholic acid) (MAR12187), EC 2.4.1.17
   3alpha,12alpha-dihydroxy-5beta-cholanate + UDP-glucuronate → UDP + Deoxycholic acid-24glucuronide, CDA-24G  (cytosol)
   Genes: V3C99_007068 or V3C99_007540 or V3C99_012650 or V3C99_012940 or V3C99_012941
   Evidence: PMID 23756265, 21995321

119. UDP-Glucuronosyltransferase (UGT) ER (deoxycholic acid) (MAR12188), EC 2.4.1.17
   3alpha,12alpha-dihydroxy-5beta-cholanate + UDP-glucuronate → UDP + Deoxycholic acid-24glucuronide, CDA-24G  (endoplasmic reticulum)
   Genes: V3C99_007068 or V3C99_007540 or V3C99_012650 or V3C99_012940 or V3C99_012941
   Evidence: PMID 23756265, 21995321

120. UDP-Glucuronosyltransferase (UGT) cytosolic (deoxycholic acid) (MAR12191), EC 2.4.1.17
   3alpha,12alpha-dihydroxy-5beta-cholanate + UDP-glucuronate → UDP + Deoxycholic acid-3glucuronide, CDA-3G  (cytosol)
   Genes: V3C99_007068 or V3C99_007540 or V3C99_012650 or V3C99_012940 or V3C99_012941
   Evidence: PMID 23756265, 21995321

121. UDP-Glucuronosyltransferase (UGT) ER (deoxycholic acid) (MAR12192), EC 2.4.1.17
   3alpha,12alpha-dihydroxy-5beta-cholanate + UDP-glucuronate → UDP + Deoxycholic acid-3glucuronide, CDA-3G  (endoplasmic reticulum)
   Genes: V3C99_007068 or V3C99_007540 or V3C99_012650 or V3C99_012940 or V3C99_012941
   Evidence: PMID 23756265, 21995321

122. UDP-Glucuronosyltransferase (UGT) (hyocholic acid) (MAR12247), EC 2.4.1.17
   UDP-glucuronate + Hyocholic acid; gamma-Muricholate → UDP + Hyocholic acid-24glucuronide, HCA-24G  (endoplasmic reticulum)
   Genes: V3C99_007068 or V3C99_007540 or V3C99_012650 or V3C99_012940 or V3C99_012941
   Evidence: PMID 10529008, 8244999, 21995321, 23756265

123. UDP-Glucuronosyltransferase (UGT) ER (hyocholic acid) (MAR12251), EC 2.4.1.17
   UDP-glucuronate + Hyocholic acid; gamma-Muricholate → UDP + Hyocholic acid-6glucuronide, HCA-6G  (endoplasmic reticulum)
   Genes: V3C99_012650 or V3C99_012940 or V3C99_012941
   Evidence: PMID 10529008, 8244999, 23756265

124. UDP-Glucuronosyltransferase (UGT) (hyodeoxycholic acid) (MAR12255), EC 2.4.1.17
   UDP-glucuronate + hyodeoxycholate → H+ + UDP + Hyodeoxycholic acid-24glucuronide, HDCA-24G  (endoplasmic reticulum)
   Genes: V3C99_007068 or V3C99_007540
   Evidence: PMID 10529008, 8244999, 21995321, 23756265

125. UDP-Glucuronosyltransferase (UGT) ER (hyodeoxycholic acid) (MAR12259), EC 2.4.1.17
   UDP-glucuronate + hyodeoxycholate → H+ + UDP + Hyodeoxycholic acid-6glucuronide, HDCA-6G  (endoplasmic reticulum)
   Genes: V3C99_007068 or V3C99_007540 or V3C99_012650 or V3C99_012940 or V3C99_012941
   Evidence: PMID 10529008, 8244999, 23756265

126. UDP-Glucuronosyltransferase (UGT) cytosolic (lithocholic acid) (MAR12272), EC 2.4.1.17
   lithocholate + UDP-glucuronate → UDP + Lithocholic acid-24glucuronide, CDCA-24G  (cytosol)
   Genes: V3C99_007068 or V3C99_007540 or V3C99_012650 or V3C99_012940 or V3C99_012941
   Evidence: PMID 17058234, 23756265, 25210150

127. UDP-Glucuronosyltransferase (UGT) ER (lithocholic acid) (MAR12273), EC 2.4.1.17
   lithocholate + UDP-glucuronate → UDP + Lithocholic acid-24glucuronide, CDCA-24G  (endoplasmic reticulum)
   Genes: V3C99_007068 or V3C99_007540 or V3C99_012650 or V3C99_012940 or V3C99_012941
   Evidence: PMID 17058234, 23756265, 25210150

128. UDP-Glucuronosyltransferase (UGT) cytosolic (lithocholic acid) (MAR12276), EC 2.4.1.17
   lithocholate + UDP-glucuronate → UDP + Lithocholic acid-3glucuronide, CDCA-3G  (cytosol)
   Genes: V3C99_007068 or V3C99_007540 or V3C99_012650 or V3C99_012940 or V3C99_012941
   Evidence: PMID 17058234, 23756265, 25210150, 16749861, 10529008, 21995321

129. UDP-Glucuronosyltransferase (UGT) ER (lithocholic acid) (MAR12277), EC 2.4.1.17
   lithocholate + UDP-glucuronate → UDP + Lithocholic acid-3glucuronide, CDCA-3G  (endoplasmic reticulum)
   Genes: V3C99_007068 or V3C99_007540 or V3C99_012650 or V3C99_012940 or V3C99_012941
   Evidence: PMID 17058234, 23756265, 25210150, 16749861, 10529008, 21995321

130. MAR10080
   ATP + CoA + alpha-muricholic acid → AMP + PPi + alpha-muricholoyl-CoA  (cytosol)
   Evidence: PMID 17404808, 19498215

131. MAR10092
   H2O + alpha-muricholoyl-CoA → CoA + H+ + alpha-muricholic acid  (cytosol)
   Evidence: PMID 12810727, 6884990

132. MAR10094, EC 6.2.1.7
   ATP + CoA + beta-muricholic acid → AMP + PPi + beta-muricholoyl-CoA  (cytosol)
   Evidence: PMID 12810727, 6884990

133. MAR10095
   H2O + beta-muricholoyl-CoA → CoA + H+ + beta-muricholic acid  (cytosol)
   Evidence: PMID 12810727, 6884990

134. MAR10097, EC 6.2.1.7
   ATP + CoA + omega-muricholic acid → AMP + PPi + omega-muricholoyl-CoA  (cytosol)
   Evidence: PMID 12810727, 6884990

135. MAR10098
   H2O + omega-muricholoyl-CoA → CoA + H+ + omega-muricholic acid  (cytosol)
   Evidence: PMID 12810727, 6884990

136. MAR10105, EC 6.2.1.7
   ATP + CoA + hyocholic acid → AMP + PPi + hyocholoyl-CoA  (cytosol)
   Evidence: PMID 12810727, 6884990

137. MAR10106
   H2O + hyocholoyl-CoA → CoA + H+ + hyocholic acid  (cytosol)
   Evidence: PMID 12810727, 6884990

138. MAR10108
   glycine + hyocholoyl-CoA → CoA + H+ + glycohyocholic acid  (cytosol)
   Evidence: PMID 12810727, 6884990

139. MAR10111, EC 6.2.1.7
   ATP + CoA + dehydrocholic acid → AMP + PPi + dehydrocholoyl-CoA  (cytosol)
   Evidence: PMID 12810727, 6884990

140. MAR10112
   H2O + dehydrocholoyl-CoA → CoA + H+ + dehydrocholic acid  (cytosol)
   Evidence: PMID 12810727, 6884990

141. MAR10114
   glycine + dehydrocholoyl-CoA → CoA + H+ + glycodehydrocholic acid  (cytosol)
   Evidence: PMID 12810727, 6884990

Genes: V3C99_000626, V3C99_006736, V3C99_007720, V3C99_007607, V3C99_004769, V3C99_013429, V3C99_015297, V3C99_002769, V3C99_004355, V3C99_006806, V3C99_010006, V3C99_015025, V3C99_013654, V3C99_015552, V3C99_017659, V3C99_015227, V3C99_016776, V3C99_001141, V3C99_001712, V3C99_013685, V3C99_013686, V3C99_008127, V3C99_003719, V3C99_003720, V3C99_007365, V3C99_007366, V3C99_007367, V3C99_007878, V3C99_010602, V3C99_013074, V3C99_015458, V3C99_015840, V3C99_019223, V3C99_004669, V3C99_012636, V3C99_002357, V3C99_006669, V3C99_010198, V3C99_017265, V3C99_007068, V3C99_007540, V3C99_012650, V3C99_012940, V3C99_012941